AMP biosynthesis via de novo pathway in Acetomicrobium mobile DSM 13181

Class: Purine metabolism. Proteins placed by automatic annotation (unreviewed entries).

Sub-pathway: AMP from IMP
Step 1 of 2: adenylosuccinate synthase (EC 6.3.4.4). Genes: purA (Anamo_0564, I4BVA8)
  IMP + L-aspartate + GTP = N(6)-(1,2-dicarboxyethyl)-AMP + GDP + phosphate + 2 H(+) [RHEA:15753]
Step 2 of 2: adenylosuccinate lyase (EC 4.3.2.2). Genes: Anamo_0645 (I4BVI7)
  N(6)-(1,2-dicarboxyethyl)-AMP = fumarate + AMP [RHEA:16853]
  (2S)-2-[5-amino-1-(5-phospho-beta-D-ribosyl)imidazole-4-carboxamido]succinate = 5-amino-1-(5-phospho-beta-D-ribosyl)imidazole-4-carboxamide + fumarate [RHEA:23920]
